Pentose phosphate pathway in Oerskovia KBS0722

Genome GCF_005937995.2 (Actinomycetota); 7 of 8 orthologous groups present.

- Zwf, Glucose-6-phosphate dehydrogenase (COG0364; EC 1.1.1.49): FFI11_RS13095 (WP_138824511.1, 513 aa)
  D-glucose 6-phosphate + NADP(+) = 6-phospho-D-glucono-1,5-lactone + NADPH + H(+)
- Pgl, 6-phosphogluconolactonase (COG0363; EC 3.1.1.31): FFI11_RS13085 (WP_138824513.1, 262 aa), FFI11_RS16245 (WP_138823972.1, 260 aa)
  6-phospho-D-glucono-1,5-lactone + H2O = 6-phospho-D-gluconate + H(+)
- Gnd, 6-phosphogluconate dehydrogenase (COG0362; EC 1.1.1.44): FFI11_RS14335 (WP_138824317.1, 481 aa)
  6-phospho-D-gluconate + NADP(+) = D-ribulose 5-phosphate + CO2 + NADPH
- Rpe, Ribulose-5-phosphate 3-epimerase (COG0036; EC 5.1.3.1): FFI11_RS13760 (WP_138824403.1, 220 aa)
  D-ribulose 5-phosphate = D-xylulose 5-phosphate
- RpiB, Ribose 5-phosphate isomerase B (COG0698; EC 5.3.1.6): FFI11_RS10770 (WP_138824903.1, 152 aa)
  aldehydo-D-ribose 5-phosphate = D-ribulose 5-phosphate
- TktA, Transketolase (COG0021; EC 2.2.1.1): FFI11_RS13105 (WP_138824510.1, 720 aa)
  D-sedoheptulose 7-phosphate + D-glyceraldehyde 3-phosphate = aldehydo-D-ribose 5-phosphate + D-xylulose 5-phosphate
- TalB, Transaldolase (COG0176; EC 2.2.1.2): FFI11_RS13100 (WP_246857582.1, 379 aa)
  D-sedoheptulose 7-phosphate + D-glyceraldehyde 3-phosphate = D-erythrose 4-phosphate + beta-D-fructose 6-phosphate
Not found in this genome: RpiA (COG0120)
